Organism: Halobacteriovorax marinus SJ, genome GCF_000210915.2 (Bdellovibrionota); 7 of 9 orthologous groups of one pathway present.

- SecA, Preprotein translocase subunit SecA (COG0653): BMS_RS07110 (WP_014244132.1, 851 aa)
- SecE, Preprotein translocase subunit SecE (COG0690): BMS_RS15815 (WP_014245832.1, 128 aa)
- SecG, Protein translocase subunit SecG (COG1314): BMS_RS13765 (WP_014245432.1, 121 aa)
- SecY, Preprotein translocase subunit SecY (COG0201): BMS_RS15645 (WP_014245798.1, 436 aa)
- Srp, Signal recognition particle GTPase Srp/Ffh (COG0541): BMS_RS10220 (WP_014244739.1, 479 aa)
- FtsY, Signal recognition particle GTPase FtsY (COG0552): BMS_RS15240 (WP_014245719.1, 425 aa)
- YidC, Membrane protein insertase Oxa1/YidC/SpoIIIJ (COG0706): BMS_RS17280 (WP_014245958.1, 488 aa)
Not found in this genome: SecB (COG1952), Oxa1 (COG1422)

Pathway or system: Sec pathway.
